# Solute transport > carrier-mediated transport > APC superfamily

Organism: Pisum sativum
Source: MapMan bin assignment (PLAZA 5.0)

Solute transport > carrier-mediated transport > APC superfamily > SulP family (27):
- Psat0s2694g0160
- Psat0s3920g0080
- Psat1g040440
- Psat1g217400
- Psat1g217480
- Psat1g217520
- Psat1g217560
- Psat2g074400
- Psat2g113720
- Psat2g113760
- Psat3g062680
- Psat3g185920
- Psat4g172720
- Psat5g026520
- Psat5g088920
- Psat5g089000
- Psat5g136920
- Psat5g137240
- Psat5g299160
- Psat6g031200
- Psat6g031280
- Psat6g059560
- Psat7g128280
- Psat7g128360
- Psat7g128440
- Psat7g150560
- Psat7g252760

Solute transport > carrier-mediated transport > APC superfamily > metal cation transporter (NRAMP) (7):
Psat0s1036g0040, Psat2g169480, Psat4g158560, Psat5g039760, Psat5g085920, Psat5g085960, Psat5g305480

Solute transport > carrier-mediated transport > APC superfamily > potassium cation transporter (HAK/KUP/KT) (21):
Psat0s2870g0040, Psat1g059600, Psat1g149320, Psat1g149360, Psat1g149400, Psat1g216640, Psat2g056080, Psat2g058480, Psat2g105720, Psat3g023160, Psat3g023880, Psat4g076320, Psat4g124800, Psat4g167040, Psat5g069040, Psat5g178320, Psat6g114320, Psat7g000800, Psat7g029040, Psat7g083040, Psat7g088920

Solute transport > carrier-mediated transport > APC superfamily > NCS-1 family (2):
Psat3g038760, Psat6g077240

Solute transport > carrier-mediated transport > APC superfamily > NCS-2 family (17):
- Psat7g191080
- Psat5g113960
- Psat5g037920
- Psat4g125520
- Psat5g065880
- Psat2g154480
- Psat2g110920
- Psat6g213680
- Psat2g085080
- Psat3g041480
- Psat5g255640
- Psat6g011360
- Psat7g070400
- Psat1g196720
- Psat0s1428g0040
- Psat5g141760
- Psat4g057400

Solute transport > carrier-mediated transport > APC superfamily > AAAP family (92):
Psat5g059280, Psat3g198080, Psat6g036840, Psat7g026960, Psat5g020680, Psat6g212520, Psat6g117440, Psat2g005520, Psat1g113800, Psat3g194360, Psat4g061360, Psat7g137640, Psat0ss888g0040, Psat6g211120, Psat2g033840, Psat3g198200, Psat2g151040, Psat5g094120, Psat6g197440, Psat1g084440, Psat4g123360, Psat6g037040, Psat6g040760, Psat4g134600, Psat5g303720,
Psat7g143440, Psat5g020720, Psat2g150960, Psat1g000320, Psat5g165600, Psat6g037000, Psat1g064280, Psat6g055760, Psat0s6425g0040, Psat5g085520, Psat1g084520, Psat5g133480, Psat5g165000, Psat2g005480, Psat6g213400, Psat3g137880, Psat5g094400, Psat3g198000, Psat6g040720, Psat1g064440, Psat2g080240, Psat5g059440, Psat3g026760, Psat6g177920, Psat5g127640,
Psat6g181960, Psat5g131840, Psat5g157240, Psat5g059320, Psat4g105520, Psat4g189480, Psat5g060080, Psat6g016720, Psat2g029040, Psat5g164720, Psat5g098560, Psat0s3811g0080, Psat4g062440, Psat3g130520, Psat5g164480, Psat7g045360, Psat5g130200, Psat3g131080, Psat6g212840, Psat1g207760, Psat1g084400, Psat1g164680, Psat6g036800, Psat6g211160, Psat1g064480,
Psat5g019840, Psat4g176240, Psat5g131880, Psat7g079640, Psat2g149600, Psat1g064360, Psat1g064560, Psat4g064000, Psat1g066200, Psat2g029720, Psat6g036200, Psat6g211600, Psat6g093880, Psat6g175240, Psat2g036000, Psat4g134800, Psat6g213240

Solute transport > carrier-mediated transport > APC superfamily > APC family (20):
Psat1g089880 Psat1g089920 Psat1g150360 Psat2g068880 Psat2g142520 Psat3g086280 Psat3g086360 Psat3g195640 Psat4g076200 Psat4g173880 Psat4g227960 Psat5g060400 Psat5g188520 Psat6g042440 Psat6g042480 Psat6g223720 Psat6g223760 Psat6g230640 Psat7g060760 Psat7g073440

Solute transport > carrier-mediated transport > APC superfamily > borate transporter (BOR) (11):
Psat0s7003g0080, Psat0ss3962g0120, Psat0ss3962g0160, Psat1g071760, Psat1g163360, Psat3g012160, Psat3g018880, Psat5g027360, Psat5g300760, Psat6g030000, Psat7g254880

Solute transport > carrier-mediated transport > APC superfamily > proton:urea symporter (DUR) (1):
Psat2g142640

Solute transport > carrier-mediated transport > APC superfamily > aromatic amino acid transporter (HAAAP) (2):
- Psat1g091200
- Psat0s2703g0240

Solute transport > carrier-mediated transport > APC superfamily > cation:chloride co-transporter (CCC) (3):
- Psat1g019680
- Psat3g081440
- Psat3g081480

Identifier: 24.2.3
Parent bin: Solute transport > carrier-mediated transport
Child terms with annotated genes: Solute transport > carrier-mediated transport > APC superfamily > SulP family (27); Solute transport > carrier-mediated transport > APC superfamily > metal cation transporter (NRAMP) (7); Solute transport > carrier-mediated transport > APC superfamily > potassium cation transporter (HAK/KUP/KT) (21); Solute transport > carrier-mediated transport > APC superfamily > NCS-1 family (2); Solute transport > carrier-mediated transport > APC superfamily > NCS-2 family (17); Solute transport > carrier-mediated transport > APC superfamily > AAAP family (92); Solute transport > carrier-mediated transport > APC superfamily > APC family (20); Solute transport > carrier-mediated transport > APC superfamily > borate transporter (BOR) (11); Solute transport > carrier-mediated transport > APC superfamily > proton:urea symporter (DUR) (1); Solute transport > carrier-mediated transport > APC superfamily > aromatic amino acid transporter (HAAAP) (2); Solute transport > carrier-mediated transport > APC superfamily > cation:chloride co-transporter (CCC) (3)
